DUMP biosynthesis in Candidatus Planktophila sulfonica

Class: Pyrimidine metabolism. Proteins placed by automatic annotation (unreviewed entries).

Sub-pathway: dUMP from dCTP
Step 1 of 1: dCTP deaminase (dUMP-forming) (EC 3.5.4.30). Genes: dcd (A1sIA56_06755, A0A249KIE4)
  dCTP + 2 H2O = dUMP + NH4(+) + diphosphate [RHEA:19205]

Sub-pathway: dUMP from dCTP (dUTP route)
Step 2 of 2: dUTP diphosphatase (EC 3.6.1.23). Genes: dut (A1sIA56_04125, A0A249KHC0)
  dUTP + H2O = dUMP + diphosphate + H(+) [RHEA:10248]
